Organism: Mycobacterium novum. Proteins placed by automatic annotation (unreviewed entries).

Sub-pathway: 2-hydroxy-3-oxobutyl phosphate from D-ribulose 5-phosphate
Step 1 of 1: 3,4-dihydroxy-2-butanone-4-phosphate synthase (EC 4.1.99.12); GTP cyclohydrolase II (EC 3.5.4.25). Genes: ribBA (MNVM_37640, A0A7I7JSD5)
  D-ribulose 5-phosphate = (2S)-2-hydroxy-3-oxobutyl phosphate + formate + H(+) [RHEA:18457]
  GTP + 4 H2O = 2,5-diamino-6-hydroxy-4-(5-phosphoribosylamino)-pyrimidine + formate + 2 phosphate + 3 H(+) [RHEA:23704]

Sub-pathway: 5-amino-6-(D-ribitylamino)uracil from GTP
Step 2 of 4: diaminohydroxyphosphoribosylaminopyrimidine deaminase (EC 3.5.4.26); 5-amino-6-(5-phosphoribosylamino)uracil reductase (EC 1.1.1.193). Genes: ribD_2 (MNVM_37600, A0A7I7JTM0)
  2,5-diamino-6-hydroxy-4-(5-phosphoribosylamino)-pyrimidine + H2O + H(+) = 5-amino-6-(5-phospho-D-ribosylamino)uracil + NH4(+) [RHEA:21868]
  5-amino-6-(5-phospho-D-ribitylamino)uracil + NADP(+) = 5-amino-6-(5-phospho-D-ribosylamino)uracil + NADPH + H(+) [RHEA:17845]

Sub-pathway: riboflavin from 2-hydroxy-3-oxobutyl phosphate and 5-amino-6-(D-ribitylamino)uracil
Step 1 of 2: 6,7-dimethyl-8-ribityllumazine synthase (EC 2.5.1.78). Genes: ribH (MNVM_37650, A0A7I7JTR6)
  (2S)-2-hydroxy-3-oxobutyl phosphate + 5-amino-6-(D-ribitylamino)uracil = 6,7-dimethyl-8-(1-D-ribityl)lumazine + phosphate + 2 H2O + H(+) [RHEA:26152]

Pathway: riboflavin biosynthesis (cofactor biosynthesis) in Mycobacterium novum.
